Pathway: Nicotinate and nicotinamide metabolism - Pantoea anthophila
KEGG pathway pano00760
Organism: Pantoea anthophila (Prokaryotes > Bacteria > Enterobacteria > Pantoea)
Derived from the reference map by orthology, which does not show that the pathway is active here.
Only part of this genome's gene assignments is listed here.
Class: Metabolism > Metabolism of cofactors and vitamins

## NAD biosynthesis, aspartate => quinolinate => NAD (module M00115, complete in this genome)
(1) L-Aspartate => Iminoaspartate. L-Aspartate + Oxygen <=> Iminoaspartate + Hydrogen peroxide (R00481, EC 1.4.3.16). Catalysed by L-aspartate oxidase: nadB (OJ965_07185).
(2) Iminoaspartate => Quinolinate. Quinolinate + 2 H2O + Orthophosphate <=> Iminoaspartate + Glycerone phosphate (R04292, EC 2.5.1.72). Catalysed by quinolinate synthase: nadA (OJ965_15510).
(3) Quinolinate => Nicotinate D-ribonucleotide. Nicotinate D-ribonucleotide + Diphosphate + CO2 <=> Quinolinate + 5-Phospho-alpha-D-ribose 1-diphosphate (R03348, EC 2.4.2.19). Catalysed by nicotinate-nucleotide pyrophosphorylase (carboxylating): nadC (OJ965_17635).
(4) Nicotinate D-ribonucleotide <=> Deamino-NAD+. ATP + Nicotinate D-ribonucleotide <=> Diphosphate + Deamino-NAD+ (R03005, EC 2.7.7.1, 2.7.7.18). Catalysed by nicotinate-nucleotide adenylyltransferase: nadD (OJ965_15875); HTH-type transcriptional regulator, transcriptional repressor of NAD biosynthesis genes: nadR (OJ965_18105).
(5) Deamino-NAD+ => NAD+. ATP + Deamino-NAD+ + Ammonia <=> AMP + Diphosphate + NAD+ (R00189, EC 6.3.1.5). Catalysed by NAD+ synthase: nadE (OJ965_12860).

## Further reactions
Succinate semialdehyde => Succinate. Succinate semialdehyde + NAD+ + H2O <=> Succinate + NADH + H+ (R00713, EC 1.2.1.16, 1.2.1.24). Catalysed by succinate-semialdehyde dehydrogenase / glutarate-semialdehyde dehydrogenase: OJ965_05035, OJ965_09450, OJ965_14390; succinate-semialdehyde dehydrogenase: OJ965_00160.
Succinate semialdehyde => Succinate. Succinate semialdehyde + NADP+ + H2O <=> Succinate + NADPH + H+ (R00714, EC 1.2.1.16, 1.2.1.79). Catalysed by succinate-semialdehyde dehydrogenase / glutarate-semialdehyde dehydrogenase: OJ965_05035, OJ965_09450, OJ965_14390; succinate-semialdehyde dehydrogenase: OJ965_00160.
Nicotinate D-ribonucleotide <=> Nicotinate. Nicotinate D-ribonucleotide + Diphosphate + ADP + Orthophosphate <=> Nicotinate + 5-Phospho-alpha-D-ribose 1-diphosphate + ATP + H2O + H+ (R01724, EC 6.3.4.21). Catalysed by nicotinate phosphoribosyltransferase: pncB (OJ965_14580).
Nicotinate D-ribonucleotide => Nicotinate D-ribonucleoside. Nicotinate D-ribonucleotide + H2O <=> Nicotinate D-ribonucleoside + Orthophosphate (R03346, EC 3.1.3.5). Catalysed by 5'-nucleotidase: OJ965_15760; 5'/3'-nucleotidase: surE (OJ965_06650); 5'-nucleotidase / UDP-sugar diphosphatase: ushA (OJ965_16210).
Nicotinate D-ribonucleoside <=> Nicotinate. Nicotinate D-ribonucleoside + Orthophosphate <=> Nicotinate + alpha-D-Ribose 1-phosphate + H+ (R02295, EC 2.4.2.1). Catalysed by purine-nucleoside phosphorylase: deoD (OJ965_05900).
Deamino-NAD+ => Nicotinate D-ribonucleotide. Deamino-NAD+ + H2O <=> AMP + Nicotinate D-ribonucleotide (R03004, EC 3.6.1.22, 3.6.1.9). Catalysed by NAD+ diphosphatase: nudC (OJ965_19750); nucleoside triphosphate diphosphatase: mazG (OJ965_06555).
Nicotinamide => Nicotinate. Nicotinamide + H2O <=> Nicotinate + Ammonia (R01268, EC 3.5.1.19). Catalysed by nicotinamidase/pyrazinamidase: pncA (OJ965_10835).
NAD+ => Nicotinamide D-ribonucleotide. NAD+ + H2O <=> AMP + Nicotinamide D-ribonucleotide (R00103, EC 3.6.1.22, 3.6.1.9). Catalysed by NAD+ diphosphatase: nudC; nucleoside triphosphate diphosphatase: mazG.
Nicotinamide D-ribonucleotide <=> NAD+. ATP + Nicotinamide D-ribonucleotide <=> Diphosphate + NAD+ (R00137, EC 2.7.7.1, 2.7.7.18). Catalysed by nicotinate-nucleotide adenylyltransferase: nadD; HTH-type transcriptional regulator, transcriptional repressor of NAD biosynthesis genes: nadR.
NAD+ => NADP+. ATP + NAD+ <=> ADP + NADP+ (R00104, EC 2.7.1.23). Catalysed by NAD+ kinase: nadK (OJ965_07155).
NAD+ <=> NADP+. NADPH + NAD+ <=> NADP+ + NADH (R00112, EC 1.6.1.1). Catalysed by NAD(P) transhydrogenase: sthA (OJ965_03465).
NAD+ => Nicotinamide. NAD+ + Histone N6-acetyl-L-lysine + H2O <=> Nicotinamide + Histone-L-lysine + O-Acetyl-ADP-ribose + H+ (R10633, EC 2.3.1.286). Catalysed by NAD-dependent protein deacetylase/lipoamidase: cobB (OJ965_13770).
NAD+ => Nicotinamide. NAD+ + Protein N6-acetyl-L-lysine + H2O <=> Nicotinamide + Protein lysine + O-Acetyl-ADP-ribose + H+ (R10634, EC 2.3.1.286). Catalysed by NAD-dependent protein deacetylase/lipoamidase: cobB.
NAD+ <=> NADP+. NADPH + NAD+ + H+ <=> NADP+ + NADH + H+ (R13176, EC 7.1.1.1). Catalysed by proton-translocating NAD(P)+ transhydrogenase subunit alpha: pntA (OJ965_11450); proton-translocating NAD(P)+ transhydrogenase subunit beta: pntB (OJ965_11455).
Nicotinamide D-ribonucleotide => Nicotinate D-ribonucleotide. Nicotinamide D-ribonucleotide + H2O <=> Nicotinate D-ribonucleotide + Ammonia (R02322, EC 3.5.1.42). Catalysed by nicotinamide-nucleotide amidase: pncC (OJ965_06725).
Nicotinamide D-ribonucleotide => Nicotinamide-beta-riboside. Nicotinamide D-ribonucleotide + H2O <=> Nicotinamide-beta-riboside + Orthophosphate (R02323, EC 3.1.3.5). Catalysed by 5'-nucleotidase: OJ965_15760; 5'/3'-nucleotidase: surE; 5'-nucleotidase / UDP-sugar diphosphatase: ushA.
Nicotinamide-beta-riboside <=> Nicotinamide. Nicotinamide-beta-riboside + Orthophosphate <=> Nicotinamide + alpha-D-Ribose 1-phosphate (R02294, EC 2.4.2.1). Catalysed by purine-nucleoside phosphorylase: deoD.
Nicotinamide-beta-riboside => Nicotinamide D-ribonucleotide. ATP + Nicotinamide-beta-riboside <=> ADP + Nicotinamide D-ribonucleotide (R02324, EC 2.7.1.22). Catalysed by HTH-type transcriptional regulator, transcriptional repressor of NAD biosynthesis genes: nadR.

## Modules complete in this genome
NAD biosynthesis, aspartate => quinolinate => NAD (M00115)
